Organism: Arabidopsis thaliana

Ligands in cell-cell communication lists:
1. RALF1 (Protein RALF-like 1): listed by PlantPhoneDB; from STRING

Receptor: LLG1
Protein name: GPI-anchored protein LLG1